L-leucine biosynthesis in Thermomicrobium roseum DSM 5159

Class: Amino-acid biosynthesis. Proteins placed by automatic annotation (unreviewed entries).

Sub-pathway: L-leucine from 3-methyl-2-oxobutanoate
Step 1 of 4: 2-isopropylmalate synthase (EC 2.3.3.13). Genes: leuA (trd_1690, B9L0Y0)
  3-methyl-2-oxobutanoate + acetyl-CoA + H2O = (2S)-2-isopropylmalate + CoA + H(+) [RHEA:21524]
Step 2 of 4: 3-isopropylmalate dehydratase (EC 4.2.1.33). Genes: leuC (trd_1691, B9L0Y1), leuD (trd_1692, B9L0Y2)
  (2R,3S)-3-isopropylmalate = (2S)-2-isopropylmalate [RHEA:32287]
Step 3 of 4: 3-isopropylmalate dehydrogenase (EC 1.1.1.85). Genes: leuB (trd_1693, B9L0Y3)
  (2R,3S)-3-isopropylmalate + NAD(+) = 4-methyl-2-oxopentanoate + CO2 + NADH [RHEA:32271]
Step 4 of 4: branched-chain-amino-acid transaminase (EC 2.6.1.42). Genes: ilvE (trd_1627, B9L0D4)
  L-isoleucine + 2-oxoglutarate = (S)-3-methyl-2-oxopentanoate + L-glutamate [RHEA:24801]
  L-valine + 2-oxoglutarate = 3-methyl-2-oxobutanoate + L-glutamate [RHEA:24813]
  L-leucine + 2-oxoglutarate = 4-methyl-2-oxopentanoate + L-glutamate [RHEA:18321]
Step 4 of 4: branched-chain-amino-acid transaminase (EC 2.6.1.42). Genes: ilvE (trd_1610, B9L0B7)
  L-valine + 2-oxoglutarate = 3-methyl-2-oxobutanoate + L-glutamate [RHEA:24813]
  L-isoleucine + 2-oxoglutarate = (S)-3-methyl-2-oxopentanoate + L-glutamate [RHEA:24801]
  L-leucine + 2-oxoglutarate = 4-methyl-2-oxopentanoate + L-glutamate [RHEA:18321]
